Porphyrin metabolism - Chryseotalea sp. WA131a
KEGG pathway chrw00860
Organism: Chryseotalea sp. WA131a (Prokaryotes > Bacteria > Bacteroidota > Chryseotalea)
Projected from a reference pathway through KEGG orthologs, so not all of it need apply to this organism.
Only part of this genome's gene assignments is listed here.
Class: Metabolism > Metabolism of cofactors and vitamins

Porphyrins are a group of chemical compounds with the backbone ring structure consisting of four linked pyrrole units. Metal complexes of porphyrins, as well as those of corrinoids with the one-carbon shorter ring structure, play important biological roles. They include iron-containing heme, magnesium-containing chlorophyll, nickel-containing coenzyme F430 and cobalt-containing cobamide (such as vitamin B12 coenzyme) as shown in this map.

Reactions:
* Heme => Heme O. Heme + H2O + trans,trans-Farnesyl diphosphate <=> Heme O + Diphosphate (R07411, EC 2.5.1.141). Catalysed by heme o synthase: cyoE (KA713_03450).
